A KEGG organism pathway
Organism: Streptomyces rutgersensis (Prokaryotes > Bacteria > Actinomycetota > Streptomyces)
The steps and any description are KEGG's general ones. This genome's genes are matched to them by orthology.

Reaction sequence 1:
Step 1: L-Ornithine <=> L-Glutamate 5-semialdehyde. L-Ornithine + 2-Oxoglutarate <=> L-Glutamate 5-semialdehyde + L-Glutamate (R00667, EC 2.6.1.13). Catalysed by ornithine--oxo-acid transaminase: rocD (F0345_10050), F0345_25830.
Step 2: L-Glutamate 5-semialdehyde <=> (S)-1-Pyrroline-5-carboxylate. L-Glutamate 5-semialdehyde <=> (S)-1-Pyrroline-5-carboxylate + H2O (R03314). Non-enzymatic.
Step 3: (S)-1-Pyrroline-5-carboxylate <=> L-Proline. L-Proline + NAD+ <=> (S)-1-Pyrroline-5-carboxylate + NADH + H+ (R01248, EC 1.5.1.2). Catalysed by pyrroline-5-carboxylate reductase: proC (F0345_11750). Alternatively: L-Proline + NADP+ <=> (S)-1-Pyrroline-5-carboxylate + NADPH + H+ (R01251, EC 1.5.1.2). Catalysed by pyrroline-5-carboxylate reductase: proC.
Step 4: L-Proline => (S)-1-Pyrroline-5-carboxylate. L-Proline + Quinone <=> (S)-1-Pyrroline-5-carboxylate + Hydroquinone (R01253, EC 1.5.5.2). Catalysed by proline dehydrogenase: F0345_21510.

Reaction sequence 2:
Step 1: L-Glutamate => L-Glutamyl 5-phosphate. ATP + L-Glutamate <=> ADP + L-Glutamyl 5-phosphate (R00239, EC 2.7.2.11). Catalysed by glutamate 5-kinase: F0345_08165.
Step 2: L-Glutamyl 5-phosphate => L-Glutamate 5-semialdehyde. L-Glutamate 5-semialdehyde + Orthophosphate + NADP+ <=> L-Glutamyl 5-phosphate + NADPH + H+ (R03313, EC 1.2.1.41). Catalysed by glutamate-5-semialdehyde dehydrogenase: F0345_08155.
Step 3: L-Glutamate 5-semialdehyde <=> (S)-1-Pyrroline-5-carboxylate. L-Glutamate 5-semialdehyde <=> (S)-1-Pyrroline-5-carboxylate + H2O (R03314). Non-enzymatic.
Step 4: (S)-1-Pyrroline-5-carboxylate <=> L-Proline. Reaction R01251 (proC), as in step 3 of reaction sequence 1.

Reaction sequence 3 (genes listed for only part of it):
Step 1: L-Arginine => Agmatine. L-Arginine <=> Agmatine + CO2 (R00566, EC 4.1.1.19). Catalysed by arginine decarboxylase: F0345_02800.
Step 2: Agmatine => Putrescine. Reaction R01157. No gene is listed for this step.
Step 3: New starting compound: S-Adenosyl-L-methionine => S-Adenosylmethioninamine. Reaction R00178. No gene is listed for this step.
Step 4: S-Adenosylmethioninamine + Putrescine => Spermidine. S-Adenosylmethioninamine + Putrescine <=> 5'-Methylthioadenosine + Spermidine (R01920, EC 2.5.1.16). Catalysed by spermidine synthase: F0345_13315.

Reaction sequence 4 (genes listed for only part of it):
Step 1: Putrescine => N-Acetylputrescine. Reaction R01156. No gene is listed for this step.
Step 2: N-Acetylputrescine => N4-Acetylaminobutanal. N-Acetylputrescine + H2O + Oxygen <=> N4-Acetylaminobutanal + Ammonia + Hydrogen peroxide (R04025, EC 1.4.3.4). Catalysed by monoamine oxidase: F0345_02875.
Step 3: N4-Acetylaminobutanal => 4-Acetamidobutanoate. N4-Acetylaminobutanal + NAD+ + H2O <=> 4-Acetamidobutanoate + NADH + H+ (R05050, EC 1.2.1.3). Catalysed by aldehyde dehydrogenase (NAD+): F0345_09695, F0345_12180.
Step 4: 4-Acetamidobutanoate => 4-Aminobutanoate. Reaction R01987. No gene is listed for this step.

Further reactions:
- L-Glutamate 5-semialdehyde => L-Glutamate. L-Glutamate 5-semialdehyde + NADP+ + H2O <=> L-Glutamate + NADPH + H+ (R13148, EC 1.2.1.88). Catalysed by 1-pyrroline-5-carboxylate dehydrogenase: pruA (F0345_21515).
- L-Arginine => L-Ornithine. L-Arginine + 2 H2O <=> L-Ornithine + CO2 + 2 Ammonia (R13308, EC 3.5.3.27). Catalysed by arginine dihydrolase: F0345_07025.
- 4-Guanidinobutanamide => 4-Guanidinobutanoate. 4-Guanidinobutanamide + H2O <=> 4-Guanidinobutanoate + Ammonia (R03180, EC 3.5.1.4). Catalysed by amidase: F0345_00550, F0345_02880.
- 4-Aminobutyraldehyde => 4-Aminobutanoate. 4-Aminobutyraldehyde + NADP+ + H2O <=> 4-Aminobutanoate + NADPH + H+ (R01986, EC 1.2.1.3). Catalysed by aldehyde dehydrogenase (NAD+): F0345_09695, F0345_12180.
- 4-Aminobutyraldehyde => 4-Aminobutanoate. 4-Aminobutyraldehyde + NAD+ + H2O <=> 4-Aminobutanoate + NADH + H+ (R02549, EC 1.2.1.3). Catalysed by aldehyde dehydrogenase (NAD+): F0345_09695, F0345_12180.
- Creatinine => N-Methylhydantoin. Creatinine + H2O <=> N-Methylhydantoin + Ammonia (R02922, EC 3.5.4.21). Catalysed by cytosine/creatinine deaminase: F0345_10960.
- L-Glutamate 5-semialdehyde => L-Glutamate. L-Glutamate 5-semialdehyde + NAD+ + H2O <=> L-Glutamate + NADH + H+ (R00245, EC 1.2.1.88). Catalysed by 1-pyrroline-5-carboxylate dehydrogenase: pruA.
- (S)-1-Pyrroline-5-carboxylate => L-Glutamate. (S)-1-Pyrroline-5-carboxylate + NAD+ + 2 H2O <=> L-Glutamate + NADH + H+ (R00707, EC 1.2.1.88). Catalysed by 1-pyrroline-5-carboxylate dehydrogenase: pruA.
- L-1-Pyrroline-3-hydroxy-5-carboxylate => Hydroxyproline. Hydroxyproline + NAD+ <=> L-1-Pyrroline-3-hydroxy-5-carboxylate + NADH + H+ (R03291, EC 1.5.1.2). Catalysed by pyrroline-5-carboxylate reductase: proC.
- L-1-Pyrroline-3-hydroxy-5-carboxylate => Hydroxyproline. Hydroxyproline + NADP+ <=> L-1-Pyrroline-3-hydroxy-5-carboxylate + NADPH + H+ (R03293, EC 1.5.1.2). Catalysed by pyrroline-5-carboxylate reductase: proC.
- L-4-Hydroxyglutamate semialdehyde => L-erythro-4-Hydroxyglutamate. L-erythro-4-Hydroxyglutamate + NADH + H+ <=> L-4-Hydroxyglutamate semialdehyde + NAD+ + H2O (R05051, EC 1.2.1.88). Catalysed by 1-pyrroline-5-carboxylate dehydrogenase: pruA.
- L-erythro-4-Hydroxyglutamate => (4R)-4-Hydroxy-2-oxoglutarate. L-erythro-4-Hydroxyglutamate + 2-Oxoglutarate <=> (4R)-4-Hydroxy-2-oxoglutarate + L-Glutamate (R05052, EC 2.6.1.1). Catalysed by aspartate aminotransferase: F0345_10915.
- L-1-Pyrroline-3-hydroxy-5-carboxylate => L-erythro-4-Hydroxyglutamate. L-1-Pyrroline-3-hydroxy-5-carboxylate + NAD+ + 2 H2O <=> L-erythro-4-Hydroxyglutamate + NADH + H+ (R04444, EC 1.2.1.88). Catalysed by 1-pyrroline-5-carboxylate dehydrogenase: pruA.
- L-1-Pyrroline-3-hydroxy-5-carboxylate => L-erythro-4-Hydroxyglutamate. L-1-Pyrroline-3-hydroxy-5-carboxylate + NADP+ + 2 H2O <=> L-erythro-4-Hydroxyglutamate + NADPH + H+ (R04445, EC 1.2.1.88). Catalysed by 1-pyrroline-5-carboxylate dehydrogenase: pruA.
- D-Proline => 1-Pyrroline-2-carboxylate. D-Proline + Oxygen <=> 1-Pyrroline-2-carboxylate + Hydrogen peroxide (R02894, EC 1.4.3.3). Catalysed by D-amino-acid oxidase: F0345_25705.
- Peptide => L-Proline. Peptide + H2O <=> L-Proline + Peptide (R00135, EC 3.4.11.5). Catalysed by proline iminopeptidase: pip (F0345_27265).

Other genes on the map:
- speB (F0345_08850): agmatinase [K25365; EC 3.5.3.7, 3.5.3.10]

This pathway is Arginine and proline metabolism - Streptomyces rutgersensis.
KEGG pathway srug00330
Class: Metabolism > Amino acid metabolism

Modules complete in this genome:
- Proline biosynthesis, glutamate => proline (M00015)
- Proline degradation, proline => glutamate (M00970)
- Proline metabolism (M00972)
